One subsystem of EMBL GEMs Labrenzia aggregata RMAR6 6, a genome-scale metabolic model of Labrenzia aggregata RMAR6 6: 10 reactions and 8 genes.
The model file names no subsystems; reactions are grouped by the subsystem or pathway that their identifiers have in BiGG, VMH, KEGG or MetaCyc, so a group may be only a fragment of its pathway.

- L-Alanine + H2O + NAD+ => H+ + NADH + Ammonium + Pyruvate in the cytosol. L-alanine dehydrogenase (EC 1.4.1.1), encoded by WP_023000606.1.
- Acetyl-CoA + H2O + Pyruvate => CoA + H+ + Citramalate in the cytosol. Citramalate synthase, encoded by WP_077290130.1.
- Citramalate <=> H2O + Citraconate in the cytosol. Citramalate dehydratase, no gene assigned.
- H2O + Citraconate <=> D-erythro-3-Methylmalate in the cytosol. 3-methylmalate hydratase (EC 4.2.1.35), no gene assigned.
- NAD+ + D-erythro-3-Methylmalate => H+ + NADH + 2-methyl-3-oxosuccinate in the cytosol. 3-methylmalate dehydrogenase (EC 1.1.1), encoded by WP_077291573.1.
- H+ + 2-methyl-3-oxosuccinate => 2-Oxobutanoate + CO2 in the cytosol. 2-methyl-3-oxosuccinate decarboxylation (EC 4.1.1.3), spontaneous (no gene).
- L-Aspartate 4-semialdehyde + H+ + NADPH + Putrescine => H2O + NADP+ + Carboxyspermidine in the cytosol. Carboxyspermidine dehydrogenase (EC 1.5.1.43), encoded by WP_055657047.1.
- H+ + Carboxyspermidine => CO2 + Spermidine in the cytosol. Carboxynorspermidine decarboxylase (EC 4.1.1.96), encoded by WP_077291185.1.
- N2-Acetyl-L-ornithine + L-Glutamate <=> N-Acetyl-L-glutamate + Ornithine in the cytosol. Ornithine transacetylase (EC 2.3.1.35), encoded by WP_075284199.1 or WP_077292293.1.
- L-Homoserine + O-Phospho-L-serine => O-Phospho-L-homoserine + L-Serine in the cytosol. Phosphoserine:homoserine phosphotransferase, encoded by WP_075281550.1.

Genes: WP_077291573.1, WP_023000606.1, WP_077290130.1, WP_077291185.1, WP_055657047.1, WP_075284199.1, WP_077292293.1, WP_075281550.1

Subsystem: Amino Acid Metabolism